Carbohydrate metabolism > oxidative pentose phosphate pathway > oxidative phase > 6-phosphogluconolactonase
Solanum lycopersicum, MapMan bin assignment (PLAZA 5.0)

Identifier: 3.9.1.2
Parent bin: Carbohydrate metabolism > oxidative pentose phosphate pathway > oxidative phase

Genes assigned to this bin (5):
- LOC101263711 (probable 6-phosphogluconolactonase 4, chloroplastic)
- LOC101259276 (probable 6-phosphogluconolactonase 2)
- LOC101244165 (probable 6-phosphogluconolactonase 4, chloroplastic)
- LOC101264118 (probable 6-phosphogluconolactonase 1)
- LOC101262229 (probable 6-phosphogluconolactonase 4, chloroplastic)
